Biosynthesis of DHA-derived sulfido conjugates

Organism: Bos taurus
Source: Reactome R-BTA-9026395; GO: long-chain fatty acid biosynthetic process (GO:0042759)

Inferred computationally, by protein orthology, from the curated human pathway; names of forms and residue numbers follow that pathway's proteins.

References, PMID: 25713027, 25324525, 28802833, 27791009

Part of: Biosynthesis of DHA-derived SPMs
Child pathways:
- Biosynthesis of protectin and resolvin conjugates in tissue regeneration (PCTR and RCTR)
- Biosynthesis of maresin conjugates in tissue regeneration (MCTR)

Members (sub-pathways included) (2): LOC327709, LTC4S